Ethylbenzene degradation in Pyrobaculum sp. 1860
Subsystem of Path2Models BMID000000141866, a genome-scale metabolic model of Pyrobaculum sp. 1860. It holds 1 reaction and 2 genes.
The model assigns no subsystems; reactions are grouped by the KEGG pathway of their KEGG reaction, so a group may be only a fragment of its pathway. Arrows are two-way because the pipeline did not curate directions.

1. R05440, EC 1.14.12.-
   H(+) + NADH(2-) + ethylbenzene + dioxygen ⇌ cis-1,2-dihydro-3-ethylcatechol + NAD(+)  (intracellular)
   Genes: P186_RS08795 [P186_1883] or P186_RS08820 [P186_1888]
   KEGG R05440